One subsystem of EMBL GEMs Flavobacterium hydatis DSM 2063, a genome-scale metabolic model of Flavobacterium hydatis DSM 2063: 9 reactions and 9 genes.
The model file names no subsystems; reactions are grouped by the subsystem or pathway that their identifiers have in BiGG, VMH, KEGG or MetaCyc, so a group may be only a fragment of its pathway.

1. Acetate kinase, EC 2.7.2.15
   Acetate + ATP ⇌ Acetyl phosphate + ADP  (cytosol)
   Genes: WP_035617981.1 or WP_035620997.1

2. Phosphotransacetylase, EC 2.3.1.8
   Acetyl-CoA + Phosphate ⇌ Acetyl phosphate + CoA  (cytosol)
   Genes: WP_035620995.1

3. Acetyl-CoA synthetase, EC 6.2.1.1
   Acetate + ATP + CoA → Acetyl-CoA + AMP + Diphosphate  (cytosol)
   Genes: WP_035624270.1 or WP_051885588.1

4. Aldose reductase (acetol)
   Acetol + H+ + NADPH → (S)-Propane-1,2-diol + NADP+  (cytosol)

5. (S)-Malate:(acceptor) oxidoreductase, EC 1.1.5.4
   FAD + L-Malate → FADH2 + Oxaloacetate  (cytosol)
   Genes: WP_035628855.1

6. D-lactate dehydrogenase, EC 1.1.1.28
   D-Lactate + NAD+ ⇌ H+ + NADH + Pyruvate  (cytosol)
   Genes: WP_035619368.1

7. Pyruvate decarboxylase, EC 4.1.1.1
   H+ + Pyruvate → Acetaldehyde + CO2  (cytosol)
   Genes: WP_035626842.1

8. Alcohol dehydrogenase  reverse rxn  acetaldehyde   ethanol, EC 1.1.1.71
   Acetaldehyde + H+ + NADH → Ethanol + NAD+  (cytosol)
   Genes: WP_035624198.1

9. Alcohol dehydrogenase (ethanol), EC 1.1.1.71
   Ethanol + NAD+ ⇌ Acetaldehyde + H+ + NADH  (cytosol)
   Genes: WP_035624198.1

Subsystem: Pyruvate metabolism